Phosphotransferase system (PTS) - Brachybacterium halotolerans subsp. kimchii
KEGG pathway bhh02060
Organism: Brachybacterium halotolerans subsp. kimchii (Prokaryotes > Bacteria > Actinomycetota > Brachybacterium)
Projected from a reference pathway through KEGG orthologs, so not all of it need apply to this organism.
Class: Environmental Information Processing > Membrane transport

Interactions and regulation (reference wiring, genes placed by orthology):
  Key: -> activation, -| inhibition, => induced expression, =| repressed expression, --- binding, -+- dissociation, ..> indirect effect, -/- lost interaction, ... state change.
  ptsP -> Bra3105_09275 [ptsH] (phosphorylation)
  Bra3105_09275 [ptsH] -> nagE; Bra3105_03745 [bglF]; Bra3105_09265 [mtlA]; the complex of Bra3105_11960 [ulaA] + Bra3105_11965 [ulaC] (phosphorylation)
  nagE is linked to N-Acetyl-D-glucosamine 6-phosphate (relation type not given)
  Bra3105_03745 [bglF] is linked to Arbutin 6-phosphate/Salicin 6-phosphate (relation type not given)
  Bra3105_09265 [mtlA] is linked to D-Mannitol 1-phosphate (relation type not given)
  The complex of Bra3105_11960 [ulaA] + Bra3105_11965 [ulaC] is linked to L-Ascorbate 6-phosphate (relation type not given)
  Bra3105_09275 [ptsH] -> Bra3105_16720 [fruA] (phosphorylation)
  Bra3105_16725 [fruK] is linked to beta-D-Fructose 1,6-bisphosphate (relation type not given)
  N-Acetyl-D-glucosamine is linked to nagE (relation type not given)
  Arbutin/Salicin is linked to Bra3105_03745 [bglF] (relation type not given)
  Mannitol is linked to Bra3105_09265 [mtlA] (relation type not given)
  Ascorbate is linked to the complex of Bra3105_11960 [ulaA] + Bra3105_11965 [ulaC] (relation type not given)

Genes:
  ptsP (Bra3105_09280): phosphoenolpyruvate--protein phosphotransferase [K08483; EC 2.7.3.9]
  Bra3105_09275: HPr family phosphocarrier protein [K02784]
  nagE (Bra3105_11980): N-acetylglucosamine-specific PTS transporter subunit IIBC [K02804; EC 2.7.1.193]
  Bra3105_03745: glucose PTS transporter subunit IIA [K02757; EC 2.7.1.-]
  Bra3105_09265: PTS sugar transporter subunit IIA [K02800; EC 2.7.1.197]
  Bra3105_11965: PTS sugar transporter subunit IIA [K02821; EC 2.7.1.194]
  Bra3105_11960: PTS ascorbate transporter subunit IIC [K03475]
  Bra3105_16720: fructose-specific PTS transporter subunit EIIC [K02770; EC 2.7.1.202]
  Bra3105_16725: 1-phosphofructokinase family hexose kinase [K00882; EC 2.7.1.56]
